SSTR2: predicted functional interactions
Reactome functional interaction network. Organism: Homo sapiens.

- SSTR2 has a predicted functional interaction (classifier score) with DRD2 (0.91), PTPN6 (0.90), SSTR1 (0.96), SSTR3 (0.96), SSTR4 (0.89), SSTR5 (0.94).